N-acetylmuramate degradation in Brachybacterium faecium DSM 4810

Class: Amino-sugar metabolism. Proteins placed by automatic annotation (unreviewed entries).

Member: N-acetylmuramic acid 6-phosphate etherase (EC 4.2.1.126). Genes: murQ (Bfae_25320, C7MG80)
  N-acetyl-D-muramate 6-phosphate + H2O = N-acetyl-D-glucosamine 6-phosphate + (R)-lactate [RHEA:26410]
